Pathway: O-Antigen repeat unit biosynthesis - Sporosarcina trichiuri
KEGG pathway strb00542
Organism: Sporosarcina trichiuri (Prokaryotes > Bacteria > Bacilli > Sporosarcina)
Projected from a reference pathway through KEGG orthologs, so not all of it need apply to this organism.
Only part of this genome's gene assignments is listed here.
Class: Metabolism > Glycan biosynthesis and metabolism

Genes
  QWT68_08690: MraY family glycosyltransferase [K02851; EC 2.7.8.33, 2.7.8.35]
